MapMan bin: RNA biosynthesis > transcriptional co-regulation > bridging activity of transcription factor to chromatin remodeling > regulatory factor *(ULT)
Species: Solanum tuberosum
Database: MapMan bin assignment (Mercator4 v7, UniTato)
Identifier: 14.6.1.2
Parent bin: RNA biosynthesis > transcriptional co-regulation > bridging activity of transcription factor to chromatin remodeling

Genes assigned to this bin (3):
- Soltu.DM.07G019360
- Soltu.DM.12G028350
- Sotub07g026850
